L-arginine degradation via AST pathway in Abyssibacter profundi

Class: Amino-acid degradation. Proteins placed by automatic annotation (unreviewed entries).

Sub-pathway: L-glutamate and succinate from L-arginine
Step 2 of 5: N-succinylarginine dihydrolase (EC 3.5.3.23). Genes: astB (DEH80_02395, A0A363UPP4)
  N(2)-succinyl-L-arginine + 2 H2O + 2 H(+) = N(2)-succinyl-L-ornithine + 2 NH4(+) + CO2 [RHEA:19533]
Step 4 of 5: succinylglutamate-semialdehyde dehydrogenase (EC 1.2.1.71). Genes: astD (DEH80_02400, A0A363UPG8)
  N-succinyl-L-glutamate 5-semialdehyde + NAD(+) + H2O = N-succinyl-L-glutamate + NADH + 2 H(+) [RHEA:10812]
